GDP-L-fucose biosynthesis via de novo pathway in Cebus imitator

Class: Nucleotide-sugar biosynthesis. Proteins placed by automatic annotation (unreviewed entries).

Sub-pathway: GDP-L-fucose from GDP-alpha-D-mannose
Step 1 of 2: GDP-mannose 4,6-dehydratase (EC 4.2.1.47). Genes: GMDS (A0A2K5PSM4)
  GDP-alpha-D-mannose = GDP-4-dehydro-alpha-D-rhamnose + H2O [RHEA:23820]
Step 2 of 2: GDP-L-fucose synthase (EC 1.1.1.271). Genes: GFUS (A0A2K5RW12)
  GDP-beta-L-fucose + NADP(+) = GDP-4-dehydro-alpha-D-rhamnose + NADPH + H(+) [RHEA:18885]
